Pathway: Exopolysaccharide biosynthesis - Brevundimonas fontaquae
KEGG pathway bfq00543
Organism: Brevundimonas fontaquae (Prokaryotes > Bacteria > Alphaproteobacteria > Brevundimonas)
Derived from the reference map by orthology, which does not show that the pathway is active here.
Only part of this genome's gene assignments is listed here.
Class: Metabolism > Glycan biosynthesis and metabolism

Extracellular polysaccharides or exopolysaccharides (EPS) are diverse macromolecules synthesized by microorganisms and secreted into the surrounding environment. Major parts of biofilms for bacterial communities are formed by exopolysaccharides, such as colonic acid, alginate, Psl polysaccharide, poly-N-acetyl-glucosamine and vibrio polysaccharide. Other examples of EPSs include amylovoran and stewartan in plant-pathogenic bacteria, as well as industrially used xanthan.

Genes:
cysE (JX001_12705): serine O-acetyltransferase [K00640; EC 2.3.1.30]
